Viral life cycle - HIV-1 - Pseudomonas mandelii
KEGG pathway pman03250
Organism: Pseudomonas mandelii (Prokaryotes > Bacteria > other Gammaproteobacteria > Pseudomonas)
The steps and any description are KEGG's general ones. This genome's genes are matched to them by orthology.
Class: Genetic Information Processing > Information processing in viruses

Genes
OU5_1912: peptidyl-prolyl cis-trans isomerase, cyclophilin type [K03767; EC 5.2.1.8]
